EMBL GEMs Pseudoalteromonas espejiana ATCC 29659: Methylglyoxal Metabolism
Organism: Pseudoalteromonas espejiana ATCC 29659
5 reactions and 9 genes.
The model file names no subsystems; reactions are grouped by the subsystem or pathway that their identifiers have in BiGG, VMH, KEGG or MetaCyc, so a group may be only a fragment of its pathway.

- Dihydroxyacetone phosphate -> Methylglyoxal + Phosphate in the cytosol. Methylglyoxal synthase (EC 4.2.3.3), encoded by WP_089347054.1 or WP_089349612.1 (can also be spontaneous).
- H+ + Methylglyoxal + NADPH -> Acetol + NADP+ in the cytosol. Aldose reductase (methylglyoxal) (EC 1.1.1.-), encoded by WP_089346840.1 or WP_089349676.1.
- H+ + Methylglyoxal + NADPH -> L-Lactaldehyde + NADP+ in the cytosol. L-Lactaldehyde:NADP+ 1-oxidoreductase (EC 1.2.1.49), encoded by WP_089349012.1.
- Reduced glutathione + Methylglyoxal -> (R)-S-Lactoylglutathione in the cytosol. Lactoylglutathione lyase (EC 4.4.1.5), encoded by WP_024033580.1 or WP_089348101.1 or WP_089349584.1.
- H2O + (R)-S-Lactoylglutathione -> Reduced glutathione + H+ + D-Lactate in the cytosol. Hydroxyacylglutathione hydrolase (EC 3.1.2.6), encoded by WP_089347254.1.